# Cell wall organisation > Casparian strip formation > regulatory protein (ESB1)

Organism: Beta vulgaris subsp. vulgaris
Source: MapMan bin assignment (MapMan store resource 534)

Genes assigned to this bin (1):
- bv7_174660_rwnk

Identifier: 21.10.3
Parent bin: Cell wall organisation > Casparian strip formation
